Organism: Pseudobacteriovorax antillogorgiicola. Proteins placed by automatic annotation (unreviewed entries).

Sub-pathway: UDP from UMP (UMPK route)
Step 1 of 1: UMP kinase (EC 2.7.4.22). Genes: pyrH (SAMN06296036_114105, A0A1Y6CBW0)
  UMP + ATP = UDP + ADP [RHEA:24400]

Sub-pathway: CTP from UDP
Step 2 of 2: CTP synthase (glutamine hydrolyzing) (EC 6.3.4.2). Genes: pyrG (SAMN06296036_101448, A0A1Y6B4D8)
  UTP + L-glutamine + ATP + H2O = CTP + L-glutamate + ADP + phosphate + 2 H(+) [RHEA:26426]
  L-glutamine + H2O = L-glutamate + NH4(+) [RHEA:15889]
  UTP + NH4(+) + ATP = CTP + ADP + phosphate + 2 H(+) [RHEA:16597]

Pathway: CTP biosynthesis via de novo pathway (pyrimidine metabolism) in Pseudobacteriovorax antillogorgiicola.
